MapMan bin: Cell cycle organisation > organelle division > plastid division > peptidoglycan system > peptidoglycan cross-linking
Species: Elaeis guineensis
Database: MapMan bin assignment (PLAZA 5.0)
Identifier: 13.6.1.8.4
Parent bin: Cell cycle organisation > organelle division > plastid division > peptidoglycan system
Child terms with annotated genes: Cell cycle organisation > organelle division > plastid division > peptidoglycan system > peptidoglycan cross-linking > bifunctional transglycosylase and transpeptidase (PBP) (3)

Cell cycle organisation > organelle division > plastid division > peptidoglycan system > peptidoglycan cross-linking > bifunctional transglycosylase and transpeptidase (PBP) (3):
- p5.00_sc00001_p0874
- p5.00_sc00007_p0139
- p5.00_sc00031_p0115
